Organism: Pectobacterium fontis. Proteins placed by automatic annotation (unreviewed entries).

Member: chorismate lyase (EC 4.1.3.40). Genes: ubiC (OI69_15150, A0A7V8IH23)
  chorismate = 4-hydroxybenzoate + pyruvate [RHEA:16505]
Member: 4-hydroxybenzoate polyprenyltransferase (EC 2.5.1.39). Genes: ubiA (OI69_15145, A0A7V8IH41)
  all-trans-octaprenyl diphosphate + 4-hydroxybenzoate = 4-hydroxy-3-(all-trans-octaprenyl)benzoate + diphosphate [RHEA:27782]
Member: 2-methoxy-6-polyprenyl-1,4-benzoquinol methylase (EC 2.1.1.201); demethylmenaquinone methyltransferase (EC 2.1.1.163). Genes: ubiE (OI69_07170, A0A7V8L5V1)
  a 2-methoxy-6-(all-trans-polyprenyl)benzene-1,4-diol + S-adenosyl-L-methionine = a 5-methoxy-2-methyl-3-(all-trans-polyprenyl)benzene-1,4-diol + S-adenosyl-L-homocysteine + H(+) [RHEA:28286]
  a 2-demethylmenaquinol + S-adenosyl-L-methionine = a menaquinol + S-adenosyl-L-homocysteine + H(+) [RHEA:42640]
Member: 4-hydroxy-3-polyprenylbenzoate decarboxylase (EC 4.1.1.98). Genes: ubiD (OI69_07215, A0A7V8IJY4)
  a 4-hydroxy-3-(all-trans-polyprenyl)benzoate + H(+) = a 2-(all-trans-polyprenyl)phenol + CO2 [RHEA:41680]
Member: 3-demethylubiquinol 3-O-methyltransferase (EC 2.1.1.64); 2-polyprenyl-6-hydroxyphenol methylase (EC 2.1.1.222). Genes: ubiG (OI69_16795, A0A7V8L3Q6)
  a 3-demethylubiquinol + S-adenosyl-L-methionine = a ubiquinol + S-adenosyl-L-homocysteine + H(+) [RHEA:44380]
  a 3-(all-trans-polyprenyl)benzene-1,2-diol + S-adenosyl-L-methionine = a 2-methoxy-6-(all-trans-polyprenyl)phenol + S-adenosyl-L-homocysteine + H(+) [RHEA:31411]
Other members. Genes: OI69_17875 (A0A7V8IFZ7), ubiK (OI69_08540, A0A7V8IJF8), ubiF (OI69_07795, A0A7V8IJM0), ubiB (OI69_07180, A0A7V8IJW6), ubiJ (OI69_07175, A0A7V8IJZ7), ubiV (OI69_02035, A0A7V8ILJ3), OI69_17870 (A0A7V8L3S7), ubiU (OI69_02030, A0A7V8L6Q1), ubiT (OI69_02025, A0A7V8L6R0)

Pathway: ubiquinone biosynthesis (cofactor biosynthesis) in Pectobacterium fontis.
